Porphyrin metabolism - Verticillium dahliae
KEGG pathway vda00860
Organism: Verticillium dahliae (Eukaryotes > Fungi > Ascomycetes > Sordariomycetes)
Derived from the reference map by orthology, which does not show that the pathway is active here.
Class: Metabolism > Metabolism of cofactors and vitamins

Heme biosynthesis, animals and fungi, glycine => heme (module M00868, complete in this genome)
(1) Glycine => 5-Aminolevulinate. Succinyl-CoA + Glycine <=> 5-Aminolevulinate + CoA + CO2 (R00830, EC 2.3.1.37). Catalysed by 5-aminolevulinate synthase: VDAG_06343.
(2) 5-Aminolevulinate => Porphobilinogen. 2 5-Aminolevulinate <=> Porphobilinogen + 2 H2O (R00036, EC 4.2.1.24). Catalysed by porphobilinogen synthase: VDAG_08605.
(3) Porphobilinogen => Hydroxymethylbilane. 4 Porphobilinogen + H2O <=> Hydroxymethylbilane + 4 Ammonia (R00084, EC 2.5.1.61). Catalysed by hydroxymethylbilane synthase: VDAG_05062.
(4) Hydroxymethylbilane => Uroporphyrinogen III. Hydroxymethylbilane <=> Uroporphyrinogen III + H2O (R03165, EC 4.2.1.75). Catalysed by uroporphyrinogen-III synthase: VDAG_09445.
(5) Uroporphyrinogen III => Coproporphyrinogen III. Uroporphyrinogen III <=> Coproporphyrinogen III + 4 CO2 (R03197, EC 4.1.1.37). Catalysed by uroporphyrinogen decarboxylase: VDAG_08717.
(6) Coproporphyrinogen III => Protoporphyrinogen IX. Coproporphyrinogen III + Oxygen <=> Protoporphyrinogen IX + 2 CO2 + 2 H2O (R03220, EC 1.3.3.3). Catalysed by coproporphyrinogen III oxidase: VDAG_01226.
(7) Protoporphyrinogen IX => Protoporphyrin. Protoporphyrinogen IX + 3 Oxygen <=> Protoporphyrin + 3 Hydrogen peroxide (R03222, EC 1.3.3.4). Catalysed by protoporphyrinogen/coproporphyrinogen III oxidase: VDAG_04485.
(8) Protoporphyrin => Heme. Protoporphyrin + Fe2+ <=> Heme + 2 H+ (R00310, EC 4.98.1.1). Catalysed by protoporphyrin/coproporphyrin ferrochelatase: VDAG_10248.

Heme biosynthesis, plants and bacteria, glutamate => heme (module M00121, partly present)
(1) L-Glutamate => L-Glutamyl-tRNA(Glu). tRNA(Glu) + L-Glutamate + ATP <=> L-Glutamyl-tRNA(Glu) + Diphosphate + AMP (R05578, EC 6.1.1.17). Catalysed by glutamyl-tRNA synthetase: VDAG_05026, VDAG_05696.
(2) L-Glutamyl-tRNA(Glu) => (S)-4-Amino-5-oxopentanoate. Reaction R04109. No gene is listed for this step.
(3) (S)-4-Amino-5-oxopentanoate => 5-Aminolevulinate. 5-Aminolevulinate <=> (S)-4-Amino-5-oxopentanoate (R02272, EC 5.4.3.8). Catalysed by glutamate-1-semialdehyde 2,1-aminomutase: VDAG_05446.
(4) 5-Aminolevulinate => Porphobilinogen. Reaction R00036 (VDAG_08605), as in step 2 of module M00868.
(5) Porphobilinogen => Hydroxymethylbilane. Reaction R00084 (VDAG_05062), as in step 3 of module M00868.
(6) Hydroxymethylbilane => Uroporphyrinogen III. Reaction R03165 (VDAG_09445), as in step 4 of module M00868.
(7) Uroporphyrinogen III => Coproporphyrinogen III. Reaction R03197 (VDAG_08717), as in step 5 of module M00868.
(8) Coproporphyrinogen III => Protoporphyrinogen IX. Reaction R03220 (VDAG_01226), as in step 6 of module M00868.
(9) Protoporphyrinogen IX => Protoporphyrin. Reaction R03222 (VDAG_04485), as in step 7 of module M00868.
(10) Protoporphyrin => Heme. Reaction R00310 (VDAG_10248), as in step 8 of module M00868.

Siroheme biosynthesis, glutamyl-tRNA => siroheme (module M00846, partly present)
(1) L-Glutamyl-tRNA(Glu) => (S)-4-Amino-5-oxopentanoate. Reaction R04109. No gene is listed for this step.
(2) (S)-4-Amino-5-oxopentanoate => 5-Aminolevulinate. Reaction R02272 (VDAG_05446), as in step 3 of module M00121.
(3) 5-Aminolevulinate => Porphobilinogen. Reaction R00036 (VDAG_08605), as in step 2 of module M00868.
(4) Porphobilinogen => Hydroxymethylbilane. Reaction R00084 (VDAG_05062), as in step 3 of module M00868.
(5) Hydroxymethylbilane => Uroporphyrinogen III. Reaction R03165 (VDAG_09445), as in step 4 of module M00868.
(6) Uroporphyrinogen III => Precorrin 2. 2 S-Adenosyl-L-methionine + Uroporphyrinogen III <=> 2 S-Adenosyl-L-homocysteine + Precorrin 2 (R03194, EC 2.1.1.107). Catalysed by uroporphyrin-III C-methyltransferase: VDAG_02810.
(7) Precorrin 2 => Sirohydrochlorin. Precorrin 2 + NAD+ <=> Sirohydrochlorin + NADH + H+ (R03947, EC 1.3.1.76). Catalysed by precorrin-2 dehydrogenase / sirohydrochlorin ferrochelatase: VDAG_08219.
(8) Sirohydrochlorin => Siroheme. Siroheme + 2 H+ <=> Fe2+ + Sirohydrochlorin (R02864, EC 4.99.1.4). Catalysed by precorrin-2 dehydrogenase / sirohydrochlorin ferrochelatase: VDAG_08219.

Heme biosynthesis, bacteria, glutamyl-tRNA => coproporphyrin III => heme (module M00926, partly present)
(1) L-Glutamyl-tRNA(Glu) => (S)-4-Amino-5-oxopentanoate. Reaction R04109. No gene is listed for this step.
(2) (S)-4-Amino-5-oxopentanoate => 5-Aminolevulinate. Reaction R02272 (VDAG_05446), as in step 3 of module M00121.
(3) 5-Aminolevulinate => Porphobilinogen. Reaction R00036 (VDAG_08605), as in step 2 of module M00868.
(4) Porphobilinogen => Hydroxymethylbilane. Reaction R00084 (VDAG_05062), as in step 3 of module M00868.
(5) Hydroxymethylbilane => Uroporphyrinogen III. Reaction R03165 (VDAG_09445), as in step 4 of module M00868.
(6) Uroporphyrinogen III => Coproporphyrinogen III. Reaction R03197 (VDAG_08717), as in step 5 of module M00868.
(7) Coproporphyrinogen III => Coproporphyrin III. Coproporphyrinogen III + 3 Oxygen <=> Coproporphyrin III + 3 Hydrogen peroxide (R04178, EC 1.3.3.15). Catalysed by protoporphyrinogen/coproporphyrinogen III oxidase: VDAG_04485.
(8) Coproporphyrin III => Fe-coproporphyrin III. Fe-coproporphyrin III + 2 H+ <=> Coproporphyrin III + Fe2+ (R11329, EC 4.99.1.9). Catalysed by protoporphyrin/coproporphyrin ferrochelatase: VDAG_10248.
(9) Fe-coproporphyrin III => Heme. Reaction R11522. No gene is listed for this step.

Further reactions
* Uroporphyrinogen I => Coproporphyrinogen I. Uroporphyrinogen I <=> Coproporphyrinogen I + 4 CO2 (R04972, EC 4.1.1.37). Catalysed by uroporphyrinogen decarboxylase: VDAG_08717.
* Fe2+ => Fe3+. Oxygen + 4 Fe2+ + 4 H+ <=> 4 Fe3+ + 2 H2O (R00078, EC 1.16.3.1). Catalysed by ferritin heavy chain: VDAG_02389; frataxin: VDAG_07667.
* Bilirubin => Biliverdin. 2 Bilirubin + Oxygen <=> 2 Biliverdin + 2 H2O (R02394, EC 1.3.3.5). Catalysed by bilirubin oxidase: VDAG_07741.
* Heme => Cytochrome c. Cytochrome c <=> Apocytochrome c + Heme (R02480, EC 4.4.1.17). Catalysed by cytochrome c heme-lyase: VDAG_03797, VDAG_04812.
* Heme => Heme O. Heme + H2O + trans,trans-Farnesyl diphosphate <=> Heme O + Diphosphate (R07411, EC 2.5.1.141). Catalysed by heme o synthase: VDAG_06746.
* Heme O => Heme A. Heme O + H2O + 2 Acceptor <=> Heme A + 2 Reduced acceptor (R07412, EC 1.17.99.9). Catalysed by heme a synthase: VDAG_01538.

Modules complete in this genome
* Heme biosynthesis, animals and fungi, glycine => heme (M00868)
